UDP-alpha-D-glucuronate biosynthesis in Mycobacteroides abscessus ATCC 19977

Class: Nucleotide-sugar biosynthesis. Proteins placed by automatic annotation (unreviewed entries).

Sub-pathway: UDP-alpha-D-glucuronate from UDP-alpha-D-glucose
Step 1 of 1: UDP-glucose 6-dehydrogenase (EC 1.1.1.22). Genes: MAB_4295c (B1MIZ7)
  UDP-alpha-D-glucose + 2 NAD(+) + H2O = UDP-alpha-D-glucuronate + 2 NADH + 3 H(+) [RHEA:23596]
